A KEGG organism pathway
Organism: Solanum verrucosum (Eukaryotes > Plants > Eudicots > Nightshade family)
Genes are placed on KEGG's reference pathway by orthology. The organism may not use every step.
Only part of this genome's gene assignments is listed here.

## Reactions
- Crotonoyl-CoA => (S)-3-Hydroxybutanoyl-CoA. (S)-3-Hydroxybutanoyl-CoA <=> Crotonoyl-CoA + H2O (R03026, EC 4.2.1.17). Catalysed by enoyl-CoA hydratase: 125829063.
- L-2-Aminoadipate 6-semialdehyde => L-2-Aminoadipate. L-2-Aminoadipate 6-semialdehyde + NAD+ + H2O <=> L-2-Aminoadipate + NADH + H+ (R03102, EC 1.2.1.31). Catalysed by aldehyde dehydrogenase family 7 member A1: 125820620.
- L-2-Aminoadipate 6-semialdehyde => L-2-Aminoadipate. L-2-Aminoadipate 6-semialdehyde + NADP+ + H2O <=> L-2-Aminoadipate + NADPH + H+ (R03103, EC 1.2.1.31). Catalysed by aldehyde dehydrogenase family 7 member A1: 125820620.
- Enzyme N6-(dihydrolipoyl)lysine => Enzyme N6-(lipoyl)lysine. Enzyme N6-(dihydrolipoyl)lysine + NAD+ <=> Enzyme N6-(lipoyl)lysine + NADH + H+ (R07618, EC 1.8.1.4). Catalysed by dihydrolipoyl dehydrogenase: 125828709.
- L-Pipecolate => (S)-2,3,4,5-Tetrahydropyridine-2-carboxylate. L-Pipecolate + Oxygen <=> (S)-2,3,4,5-Tetrahydropyridine-2-carboxylate + Hydrogen peroxide (R02204, EC 1.5.3.7). Catalysed by sarcosine oxidase / L-pipecolate oxidase: 125814536.
- Protein lysine => Protein N6-methyl-L-lysine. Protein lysine + S-Adenosyl-L-methionine <=> Protein N6-methyl-L-lysine + S-Adenosyl-L-homocysteine (R03875, EC 2.1.1.354, 2.1.1.356, 2.1.1.357). Catalysed by [histone H3]-lysine4/36 N-trimethyltransferase SMYD: 125838064; [histone H3]-lysine27 N-trimethyltransferase EZH2: 125810428; [histone H3]-lysine36 N-dimethyltransferase SETMAR: 125810631; [histone H3]-lysine4 N-trimethyltransferase ATXR3: 125817731.
- Protein N6-methyl-L-lysine => Protein N6,N6-dimethyl-L-lysine. S-Adenosyl-L-methionine + Protein N6-methyl-L-lysine <=> S-Adenosyl-L-homocysteine + Protein N6,N6-dimethyl-L-lysine (R04866, EC 2.1.1.354, 2.1.1.356, 2.1.1.357). Catalysed by [histone H3]-lysine4/36 N-trimethyltransferase SMYD: 125838064; [histone H3]-lysine27 N-trimethyltransferase EZH2: 125810428; [histone H3]-lysine36 N-dimethyltransferase SETMAR: 125810631; [histone H3]-lysine4 N-trimethyltransferase ATXR3: 125817731.
- Protein N6,N6-dimethyl-L-lysine => Protein N6,N6,N6-trimethyl-L-lysine. S-Adenosyl-L-methionine + Protein N6,N6-dimethyl-L-lysine <=> S-Adenosyl-L-homocysteine + Protein N6,N6,N6-trimethyl-L-lysine (R04867, EC 2.1.1.354, 2.1.1.356). Catalysed by [histone H3]-lysine4/36 N-trimethyltransferase SMYD: 125838064; [histone H3]-lysine27 N-trimethyltransferase EZH2: 125810428; [histone H3]-lysine4 N-trimethyltransferase ATXR3: 125817731.
- 4-Trimethylammoniobutanal => 4-Trimethylammoniobutanoate. 4-Trimethylammoniobutanal + NAD+ + H2O <=> 4-Trimethylammoniobutanoate + NADH + H+ (R03283, EC 1.2.1.3). Catalysed by aldehyde dehydrogenase family 7 member A1: 125820620.

The pathway described above: Lysine degradation - Solanum verrucosum
KEGG pathway sver00310
Class: Metabolism > Amino acid metabolism
